MapMan bin: RNA biosynthesis > DNA-dependent RNA polymerase (Pol) complexes > Pol I-V shared regulatory components > subunit 3
Species: Brassica oleracea
Database: MapMan bin assignment (PLAZA 5.0)
Identifier: 15.1.6.1
Parent bin: RNA biosynthesis > DNA-dependent RNA polymerase (Pol) complexes > Pol I-V shared regulatory components

Genes assigned to this bin (1):
- BolC7t41254H
